A KEGG organism pathway
Organism: Oryctolagus cuniculus (rabbit) (Eukaryotes > Animals > Mammals > Lagomorpha)
Genes are placed on KEGG's reference pathway by orthology. The organism may not use every step.

## Interactions and regulation (reference wiring, genes placed by orthology)
- Dopamine activates DRD2, DRD1, DRD5 and DRD3.
- DRD5 activates GNAQ and GNAS/GNAL/100346323 [GNAS].
- GNAS/GNAL/100346323 [GNAS] activates ADCY5.
- ADCY5 activates 3',5'-Cyclic AMP.
- 3',5'-Cyclic AMP activates PRKACA/PRKACB.
- PRKACA/PRKACB activates CREB1 group (CREB1, ATF2, ATF4, CREB3L4, CREB3L2, CREB3L1, CREB3, CREB5, ATF6B, 127493063 [ATF6B]), PPP1R1B, CACNA1C/CACNA1D, GRIN2A/GRIN2B and GRIA1 group (GRIA1, GRIA2, GRIA3, GRIA4) by phosphorylation.
- PRKACA/PRKACB indirectly activates MAPK12 group (MAPK12, MAPK11, MAPK13, MAPK14, MAPK8, MAPK9, MAPK10).
- PRKACA/PRKACB inhibits 100009591 [SCN1A] by phosphorylation.
- MAPK12 group activates FOS.
- PPP1R1B inhibits PPP1CB/PPP1CA/PPP1CC.
- PPP1CB/PPP1CA/PPP1CC inhibits CACNA1C/CACNA1D, GRIN2A/GRIN2B and GRIA1 group by dephosphorylation.
- GNAQ activates PLCB2 group (PLCB2, PLCB4, PLCB1, PLCB3).
- PLCB2 group activates D-myo-Inositol 1,4,5-trisphosphate and Diacylglycerol.
- D-myo-Inositol 1,4,5-trisphosphate activates ITPR1/ITPR2/ITPR3.
- Diacylglycerol activates PRKCA/PRKCB/PRKCG.
- PRKCA/PRKCB/PRKCG activates FOS.
- DRD1 activates GNAQ and GNAS/GNAL/100346323 [GNAS].
- DRD1 binds CALY.
- DRD2 activates GNAI1 group (GNAI1, GNAI3, GNAI2, GNAO1, GNB1, GNB2, GNB3, GNB4, GNB5, GNG2, GNG3, GNG4, GNG8, GNG10, GNG11, GNG14, GNG12, GNG13, GNGT1, GNGT2, 127489280 [GNB1], 108178480 [GNG5]) and the complex of ARRB2/ARRB1 + PPP2CA group (PPP2CA, PPP2CB, PPP2R1A, PPP2R1B, PPP2R2C, PPP2R2B, PPP2R2A, PPP2R2D, PPP2R3B, PPP2R3C, PPP2R3A, PPP2R5E, PPP2R5A, PPP2R5D, PPP2R5C, PPP2R5B).
- GNAI1 group activates KCNJ3 group (KCNJ3, KCNJ6, KCNJ9, KCNJ5) and PLCB2 group.
- GNAI1 group inhibits CACNA1A/CACNA1B, 100009591 [SCN1A] and ADCY5.
- DRD3 activates GNAI1 group.
- Calcium cation activates CALM3 group (CALM3, CALM2, CALM1, CALML4, 103345165 [CALM], 100347856 [CALM]), PRKCA/PRKCB/PRKCG and CREB1 group.
- CALM3 group activates PPP3CC/PPP3CA/PPP3CB and CAMK2B group (CAMK2B, CAMK2A, CAMK2D, CAMK2G).
- PPP3CC/PPP3CA/PPP3CB inhibits PPP1R1B and CACNA1C/CACNA1D by dephosphorylation.
- PPP2CA group inhibits AKT2/AKT3/AKT1 by dephosphorylation.
- AKT2/AKT3/AKT1 inhibits GSK3A/GSK3B by phosphorylation.
- GSK3A/GSK3B indirectly inhibits GRIN2A/GRIN2B and the complex of KIF5B/KIF5A/KIF5C + GRIA1 group.
- GSK3A/GSK3B indirectly activates the complex of CLOCK + BMAL1.

## Genes
- DDC (100355492): dopa decarboxylase [K01593; EC 4.1.1.28, 4.1.1.105]
- SLC18A1 (100340936): MFS transporter, DHA1 family, solute carrier family 18 (vesicular amine transporter), member A1/2 [K08155]
- SLC18A2 (100351780): MFS transporter, DHA1 family, solute carrier family 18 (vesicular amine transporter), member A1/2 [K08155]
- DRD1 (100008915): dopamine receptor D1 [K04144]
- DRD5 (100342687): dopamine receptor D5 [K05840]
- CALY (100341811): neuron-specific vesicular protein calcyon isoform X2 [K15493]
- GNAQ (100340719): guanine nucleotide-binding protein G(q) subunit alpha [K04634]
- PLCB2 (100348672): phospholipase [K05858; EC 3.1.4.11]
- PLCB4 (100350395): phospholipase [K05858; EC 3.1.4.11]
- PLCB1 (100341512): phospholipase [K05858; EC 3.1.4.11]
- PLCB3 (103347536): 1-phosphatidylinositol 4,5-bisphosphate phosphodiesterase beta-3 [K05858; EC 3.1.4.11]
- ITPR1 (100009505): inositol 1,4,5-trisphosphate receptor type 1 [K04958]
- ITPR2 (100356806): inositol 1,4,5-trisphosphate receptor type 2 [K04959]
- ITPR3 (100008939): inositol 1,4,5-trisphosphate receptor type 3 [K04960]
- 103345165: calmodulin-like protein 3 [K02183]
- 100347856: calmodulin-like protein 3 [K02183]
- CALM3 (100354905): calmodulin 3 [K02183]
- CALM2 (100352392): calmodulin 2 [K02183]
- CALM1 (100350107): calmodulin 1 [K02183]
- CALML4 (100345526): calmodulin like 4 [K02183]
- CAMK2B (100342451): calcium/calmodulin dependent protein kinase II beta [K04515; EC 2.7.11.17]
- CAMK2A (100341507): calcium/calmodulin dependent protein kinase II alpha [K04515; EC 2.7.11.17]
- CAMK2D (100101557): calcium/calmodulin dependent protein kinase II delta [K04515; EC 2.7.11.17]
- CAMK2G (100101556): calcium/calmodulin dependent protein kinase II gamma [K04515; EC 2.7.11.17]
- PPP3CC (100356245): protein phosphatase 3 catalytic subunit gamma [K04348; EC 3.1.3.16]
- PPP3CA (100009423): protein phosphatase 3 catalytic subunit alpha [K04348; EC 3.1.3.16]
- PPP3CB (100009487): protein phosphatase 3 catalytic subunit beta [K04348; EC 3.1.3.16]
- PRKCA (100037720): protein kinase [K02677; EC 2.7.11.13]
- PRKCB (100037719): protein kinase [K19662; EC 2.7.11.13]
- PRKCG (100009102): protein kinase [K19663; EC 2.7.11.13]
- FOS (100338345): Fos proto-oncogene, AP-1 transcription factor subunit [K04379]
- GNAS (100008904): GNAS complex locus [K04632]
- 100346323: neuroendocrine secretory protein 55-like [K04632]
- GNAL (100348829): G protein subunit alpha L [K04633]
- ADCY5 (100009315): adenylate cyclase 5 [K08045; EC 4.6.1.1]
- PRKACA (100008815): protein kinase cAMP-activated catalytic subunit alpha [K04345; EC 2.7.11.11]
- PRKACB (100342212): protein kinase cAMP-activated catalytic subunit beta [K04345; EC 2.7.11.11]
- CREB1 (100351999): cAMP responsive element binding protein 1 [K05870]
- ATF2 (100355367): activating transcription factor 2 [K04450]
- ATF4 (100339383): activating transcription factor 4 [K04374]
- CREB3L4 (100358175): cAMP responsive element binding protein 3 like 4 [K09048]
- CREB3L2 (100343130): cAMP responsive element binding protein 3 like 2 [K09048]
- CREB3L1 (100345475): cAMP responsive element binding protein 3 like 1 [K09048]
- CREB3 (100357876): cAMP responsive element binding protein 3 [K09048]
- CREB5 (100357483): cAMP responsive element binding protein 5 [K09047]
- ATF6B (100357489): activating transcription factor 6 beta [K09049]
- 127493063: cyclic AMP-dependent transcription factor ATF-6 beta-like isoform X1 [K09049]
- MAPK12 (100350614): mitogen-activated protein kinase 12 [K04441; EC 2.7.11.24]
- MAPK11 (103346035): mitogen-activated protein kinase 11 [K04441; EC 2.7.11.24]
- MAPK13 (100344161): mitogen-activated protein kinase 13 [K04441; EC 2.7.11.24]
- MAPK14 (100341695): mitogen-activated protein kinase 14 [K04441; EC 2.7.11.24]
- MAPK8 (100346929): mitogen-activated protein kinase 8 [K04440; EC 2.7.11.24]
- MAPK9 (100342664): mitogen-activated protein kinase 9 [K04440; EC 2.7.11.24]
- MAPK10 (100337999): mitogen-activated protein kinase 10 [K04440; EC 2.7.11.24]
- PPP1R1B (100355399): protein phosphatase 1 regulatory inhibitor subunit 1B [K15494]
- PPP1CB (100009587): protein phosphatase 1 catalytic subunit beta [K06269; EC 3.1.3.16]
- PPP1CA (100009298): protein phosphatase 1 catalytic subunit alpha [K06269; EC 3.1.3.16]
- PPP1CC (100353054): protein phosphatase 1 catalytic subunit gamma [K06269; EC 3.1.3.16]
- 100009591: sodium channel protein type 1 subunit alpha isoform X1 [K04833]
- CACNA1C (100101555): calcium voltage-gated channel subunit alpha1 [K04850]
- CACNA1D (100327259): calcium voltage-gated channel subunit alpha1 [K04851]
- CACNA1A (100009265): calcium voltage-gated channel subunit alpha1 [K04344]
- CACNA1B (100008979): calcium voltage-gated channel subunit alpha1 [K04849]
- KCNJ3 (100009366): G protein-activated inward rectifier potassium channel 1 [K04997]
- KCNJ6 (100008865): G protein-activated inward rectifier potassium channel 2 [K05000]
- KCNJ9 (100345513): G protein-activated inward rectifier potassium channel 3 [K05002]
- KCNJ5 (100352473): G protein-activated inward rectifier potassium channel 4 [K04999]
- DRD3 (100343485): dopamine receptor D3 [K04146]
- GNAI1 (100338391): G protein subunit alpha i1 [K04630]
- GNAI3 (100359147): G protein subunit alpha i3 [K04630]
- GNAI2 (100339066): G protein subunit alpha i2 [K04630]
- GNAO1 (100342283): G protein subunit alpha o1 [K04534]
- GNB1 (100337783): G protein subunit beta 1 [K04536]
- 127489280: guanine nucleotide-binding protein G(I)/G(S)/G(T) subunit beta-1 [K04536]
- GNB2 (100356799): G protein subunit beta 2 [K04537]
- GNB3 (100346625): G protein subunit beta 3 [K07825]
- GNB4 (100338332): G protein subunit beta 4 [K04538]
- GNB5 (100008941): G protein subunit beta 5 [K04539]
- GNG2 (100352954): G protein subunit gamma 2 [K07826]
- GNG3 (100348350): G protein subunit gamma 3 [K04540]
- GNG4 (103350926): G protein subunit gamma 4 [K04541]
- 108178480: guanine nucleotide-binding protein G(I)/G(S)/G(O) subunit gamma-5 [K04542]
- GNG8 (100355417): G protein subunit gamma 8 [K04544]
- GNG10 (108177128): G protein subunit gamma 10 [K04545]
- GNG11 (100342201): G protein subunit gamma 11 [K04546]
- GNG14 (108176185): guanine nucleotide-binding protein G(I)/G(S)/G(O) subunit gamma-7 [K04347]
- GNG12 (103350153): G protein subunit gamma 12 [K04347]
- GNG13 (127489712): guanine nucleotide-binding protein G(I)/G(S)/G(O) subunit gamma-13 [K04547]
- GNGT1 (100342450): G protein subunit gamma transducin 1 [K04548]
- GNGT2 (108178552): G protein subunit gamma transducin 2 [K04549]
- DRD2 (100347371): dopamine receptor D2 [K04145]
- ARRB2 (100341204): arrestin beta 2 [K04439]
- ARRB1 (100009235): arrestin beta 1 [K04439]
- PPP2CA (100009252): protein phosphatase 2 catalytic subunit alpha [K04382; EC 3.1.3.16]
- PPP2CB (100009300): protein phosphatase 2 catalytic subunit beta [K04382; EC 3.1.3.16]
- PPP2R1A (100355092): protein phosphatase 2 scaffold subunit Aalpha [K03456]
- PPP2R1B (100355758): protein phosphatase 2 scaffold subunit Abeta [K03456]
- PPP2R2C (100328617): protein phosphatase 2, regulatory subunit B, gamma [K04354]
- PPP2R2B (100009139): protein phosphatase 2 regulatory subunit Bbeta [K04354]
- PPP2R2A (100328616): protein phosphatase 2 regulatory subunit Balpha [K04354]
- PPP2R2D (100348286): serine/threonine-protein phosphatase 2A 55 kDa regulatory subunit [K04354]
- PPP2R3B (100355159): protein phosphatase 2 regulatory subunit B''beta [K11583]
- PPP2R3C (100356580): protein phosphatase 2 regulatory subunit B''gamma [K11583]
- PPP2R3A (100353545): protein phosphatase 2 regulatory subunit B''alpha [K11583]
- PPP2R5E (100009434): protein phosphatase 2 regulatory subunit B'epsilon [K11584]
- PPP2R5A (100346997): protein phosphatase 2 regulatory subunit B'alpha [K11584]
- PPP2R5D (100009533): protein phosphatase 2 regulatory subunit B'delta [K11584]
- PPP2R5C (100009216): protein phosphatase 2 regulatory subunit B'gamma [K11584]
- PPP2R5B (100009215): protein phosphatase 2 regulatory subunit B'beta [K11584]
- AKT2 (100342852): AKT serine/threonine kinase 2 [K04456; EC 2.7.11.1]
- AKT3 (100353706): AKT serine/threonine kinase 3 [K04456; EC 2.7.11.1]
- AKT1 (127486116): RAC-alpha serine/threonine-protein kinase isoform X1 [K04456; EC 2.7.11.1]
- GSK3A (100339192): glycogen synthase kinase-3 alpha [K08822; EC 2.7.11.26]
- GSK3B (100348842): glycogen synthase kinase 3 beta [K03083; EC 2.7.11.26]
- GRIN2A (100337889): glutamate ionotropic receptor NMDA type subunit 2A [K05209]
- GRIN2B (100353266): glutamate ionotropic receptor NMDA type subunit 2B [K05210]
- GRIA1 (100348217): glutamate ionotropic receptor AMPA type subunit 1 [K05197]
- GRIA2 (100357153): glutamate ionotropic receptor AMPA type subunit 2 [K05198]
- GRIA3 (100341980): glutamate ionotropic receptor AMPA type subunit 3 [K05199]
- GRIA4 (100338204): glutamate ionotropic receptor AMPA type subunit 4 [K05200]
- KIF5B (100352693): kinesin-1 heavy chain isoform X1 [K10396; EC 5.6.1.3]
- KIF5A (100339597): kinesin heavy chain isoform X2 [K10396; EC 5.6.1.3]
- KIF5C (100348141): kinesin heavy chain [K10396; EC 5.6.1.3]
- CLOCK (100349684): circadian locomoter output cycles protein kaput isoform X4 [K02223; EC 2.3.1.48]
- BMAL1 (100350800): aryl hydrocarbon receptor nuclear translocator-like protein 1 isoform X1 [K02296]
- MAOB (100357007): monoamine oxidase [K00274; EC 1.4.3.4]
- MAOA (100345623): monoamine oxidase [K00274; EC 1.4.3.4]
- 100354142: catechol O-methyltransferase [K00545; EC 2.1.1.6]
- 103345647: catechol O-methyltransferase [K00545; EC 2.1.1.6]
- LRRC51 (100343188): transmembrane O-methyltransferase homolog isoform X2 [K00545; EC 2.1.1.6]

## Compounds on the reference map, across all species
Calcium cation; L-Tyrosine; Diacylglycerol; Potassium cation; 3,4-Dihydroxy-L-phenylalanine; 3',5'-Cyclic AMP; 3,4-Dihydroxyphenylacetate; D-myo-Inositol 1,4,5-trisphosphate; Sodium cation; Dopamine; Homovanillate; 3-Methoxytyramine

The pathway described above: Dopaminergic synapse - Oryctolagus cuniculus (rabbit)
KEGG pathway ocu04728
Class: Organismal Systems > Nervous system

Dopamine (DA) is an important and prototypical slow neurotransmitter in the mammalian brain, where it controls a variety of functions including locomotor activity, motivation and reward, learning and memory, and endocrine regulation. Once released from presynaptic axonal terminals, DA interacts with at least five receptor subtypes in the central nervous system (CNS), which have been divided into two groups: the D1-like receptors (D1Rs), comprising D1 and D5 receptors, both positively coupled to adenylyl cyclase and cAMP production, and the D2-like receptors (D2Rs), comprising D2, D3, and D4 receptors, whose activation results in inhibition of adenylyl cyclase and suppression of cAMP production. In addition, D1Rs and D2Rs modulate intracellular Ca2+ levels and a number of Ca2+ -dependent intracellular signaling processes. Through diverse cAMP- and Ca2+-dependent and - independent mechanisms, DA influences neuronal activity, synaptic plasticity, and behavior. Presynaptically localized D2Rs regulate synthesis and release of DA as the main autoreceptor of the dopaminergic system.

## Related pathways
- Tyrosine metabolism; Calcium signaling pathway; Synaptic vesicle cycle; Glutamatergic synapse; Parkinson disease

## References
- Beaulieu JM and Gainetdinov RR. The physiology, signaling, and pharmacology of dopamine receptors. Pharmacol Rev 63:182-217 (2011) doi:10.1124/pr.110.002642
- Neve KA et al. Dopamine receptor signaling. J Recept Signal Transduct Res 24:165-205 (2004) doi:10.1081/RRS-200029981
- Surmeier DJ et al. D1 and D2 dopamine-receptor modulation of striatal glutamatergic signaling in striatal medium spiny neurons. Trends Neurosci 30:228-35 (2007) doi:10.1016/j.tins.2007.03.008
- Knab AM and Lightfoot JT. Does the difference between physically active and couch potato lie in the dopamine system? Int J Biol Sci 6:133-50 (2010) doi:10.7150/ijbs.6.133
- Greengard P et al. Beyond the dopamine receptor: the DARPP-32/protein phosphatase-1 cascade. Neuron 23:435-47 (1999) doi:10.1016/S0896-6273(00)80798-9
- Hu XT et al. Dopamine D2 receptor-activated Ca2+ signaling modulates voltage-sensitive sodium currents in rat nucleus accumbens neurons. J Neurophysiol 93:1406-17 (2005) doi:10.1152/jn.00771.2004
- Beaulieu JM et al. The Akt-GSK-3 signaling cascade in the actions of dopamine. Trends Pharmacol Sci 28:166-72 (2007) doi:10.1016/j.tips.2007.02.006
- De Mei C et al. Getting specialized: presynaptic and postsynaptic dopamine D2 receptors. Curr Opin Pharmacol 9:53-8 (2009) doi:10.1016/j.coph.2008.12.002
- Seamans JK and Yang CR. The principal features and mechanisms of dopamine modulation in the prefrontal cortex. Prog Neurobiol 74:1-58 (2004) doi:10.1016/j.pneurobio.2004.05.006
- Yao WD et al. Dopaminergic signaling in dendritic spines. Biochem Pharmacol 75:2055-69 (2008) doi:10.1016/j.bcp.2008.01.018
- Li YC and Gao WJ. GSK-3beta activity and hyperdopamine-dependent behaviors. Neurosci Biobehav Rev 35:645-54 (2011) doi:10.1016/j.neubiorev.2010.08.001
- Tang TS and Bezprozvanny I. Dopamine receptor-mediated Ca(2+) signaling in striatal medium spiny neurons. J Biol Chem 279:42082-94 (2004) doi:10.1074/jbc.M407389200
- Bergson C et al. Dopamine receptor-interacting proteins: the Ca(2+) connection in dopamine signaling. Trends Pharmacol Sci 24:486-92 (2003) doi:10.1016/S0165-6147(03)00232-3
- Missale C et al. Dopamine receptors: from structure to function. Physiol Rev 78:189-225 (1998) PMID:9457173
- Quaak M et al. Genetic variation as a predictor of smoking cessation success. A promising preventive and intervention tool for chronic respiratory diseases? Eur Respir J 33:468-80 (2009) doi:10.1183/09031936.00056908
